MapMan bin: Protein biosynthesis > translation initiation > Pre-Initiation Complex (PIC) module > eIF3 mRNA-to-PIC binding complex > component eIF3h
Species: Cenchrus purpureus
Database: MapMan bin assignment (PLAZA 5.0)
Identifier: 17.4.1.3.8
Parent bin: Protein biosynthesis > translation initiation > Pre-Initiation Complex (PIC) module > eIF3 mRNA-to-PIC binding complex

Genes assigned to this bin (1):
- GWHGAORA023339
